EMBL GEMs Alicyclobacillus ferrooxydans TC 34: Oxidative Phosphorylation
Organism: Alicyclobacillus ferrooxydans TC 34
15 reactions and 20 genes.
The model file names no subsystems; reactions are grouped by the subsystem or pathway that their identifiers have in BiGG, VMH, KEGG or MetaCyc, so a group may be only a fragment of its pathway.

- Formate [cytosol] + 3 H+ [cytosol] + Ubiquinone-8 [cytosol] -> CO2 [cytosol] + Ubiquinol-8 [cytosol] + 2 H+ [extracellular space]. Formate dehydrogenase (quinone-8: 2 protons) (EC 1.2.2.1), encoded by WP_083486021.1.
- Glycerol 3-phosphate + Ubiquinone-8 -> Dihydroxyacetone phosphate + Ubiquinol-8 in the cytosol. Glycerol-3-phosphate dehydrogenase (ubiquinone-8), encoded by WP_054968502.1.
- Glycerol 3-phosphate + Menaquinone 8 -> Dihydroxyacetone phosphate + Menaquinol 8 in the cytosol. Glycerol-3-phosphate dehydrogenase (menaquinone-8), encoded by WP_054968502.1.
- L-Lactate + Ubiquinone-8 -> Pyruvate + Ubiquinol-8 in the cytosol. L-Lactate dehydrogenase (ubiquinone) (EC 1.1.2.3), encoded by WP_083486430.1 or (WP_054968256.1 and WP_054968392.1 and WP_083486405.1) or (WP_054968392.1 and WP_054970481.1 and WP_083486405.1).
- L-Lactate + Menaquinone 8 -> Menaquinol 8 + Pyruvate in the cytosol. L-Lactate dehydrogenase (menaquinone) (EC 1.1.2.3), encoded by (WP_054968256.1 and WP_054968392.1 and WP_083486405.1) or (WP_054968392.1 and WP_054970481.1 and WP_083486405.1).
- H+ + Menaquinone 8 + NADH -> Menaquinol 8 + NAD+ in the cytosol. NADH dehydrogenase (menaquinone-8 & 0 protons), encoded by WP_054967775.1.
- H+ + NADPH + Ubiquinone-8 -> NADP+ + Ubiquinol-8 in the cytosol. NADPH Quinone Reductase (Ubiquinone-8), encoded by WP_054969503.1.
- H+ + Menaquinone 8 + NADPH -> Menaquinol 8 + NADP+ in the cytosol. NADPH Quinone Reductase (Menaquinone-8), encoded by WP_054967775.1.
- NAD+ + NADPH -> NADH + NADP+ in the cytosol. NAD transhydrogenase (EC 1.6.1.3), encoded by WP_054967835.1 and WP_054967836.1.
- H+ + NADPH + Ubiquinone -> NADP+ + Ubiquinol in the cytosol. QRr, encoded by WP_054969956.1.
- NADH [cytosol] + NADP+ [cytosol] + 2 H+ [extracellular space] -> 2 H+ [cytosol] + NAD+ [cytosol] + NADPH [cytosol]. NAD(P) transhydrogenase (EC 1.6.1.1), encoded by WP_054967835.1 and WP_054967836.1.
- NADH [cytosol] + NADP+ [cytosol] + 2 H+ [periplasm] -> 2 H+ [cytosol] + NAD+ [cytosol] + NADPH [cytosol]. NAD(P) transhydrogenase (periplasm) (EC 1.6.1.1), encoded by WP_054967835.1 and WP_054967836.1.
- H+ + NADPH + Oxidized thioredoxin -> NADP+ + Reduced thioredoxin in the cytosol. Thioredoxin reductase (NADPH) (EC 1.8.1.9), encoded by WP_054967329.1 or WP_054967916.1 or WP_054968334.1 or WP_054968340.1 or WP_054969691.1 or WP_083485967.1 or (WP_054967916.1 and WP_054969589.1) or (WP_054967916.1 and WP_083486179.1).
- 2-Demethylmenaquinone 8 + Glycerol 3-phosphate -> 2-Demethylmenaquinol 8 + Dihydroxyacetone phosphate in the cytosol. Glycerol-3-phosphate dehydrogenase (demethylmenaquinone-8) (EC 1.1.99.5), encoded by WP_054968502.1.
- 2-Demethylmenaquinol 8 [cytosol] + H+ [extracellular space] + Trimethylamine N-oxide [extracellular space] -> 2-Demethylmenaquinone 8 [cytosol] + H2O [extracellular space] + Trimethylamine [extracellular space]. Trimethylamine N-oxide reductase (demethylmenaquinol 8), no gene assigned.

Genes: WP_083486021.1, WP_054968502.1, WP_083486430.1, WP_054968256.1, WP_054968392.1, WP_083486405.1, WP_054970481.1, WP_054967775.1, WP_054969503.1, WP_054967835.1, WP_054967836.1, WP_054969956.1, WP_054967329.1, WP_054967916.1, WP_054968334.1, WP_054968340.1, WP_054969691.1, WP_083485967.1, WP_054969589.1, WP_083486179.1